RNA processing > pre-mRNA splicing > U12-type-intron-specific minor spliceosome > U11/U12 small nuclear ribonucleoprotein particle (snRNP) > protein factor (U11/U12-20K)
Citrus clementina, MapMan bin assignment (PLAZA 5.0)

Identifier: 16.2.4.2.1
Parent bin: RNA processing > pre-mRNA splicing > U12-type-intron-specific minor spliceosome > U11/U12 small nuclear ribonucleoprotein particle (snRNP)

Genes assigned to this bin (1):
- LOC18038805 (zinc finger CCCH domain-containing protein 3)
